# Arginine and proline metabolism - Pseudomonas fragi
KEGG pathway pfz00330
Organism: Pseudomonas fragi (Prokaryotes > Bacteria > other Gammaproteobacteria > Pseudomonas)
Projected from a reference pathway through KEGG orthologs, so not all of it need apply to this organism.
Only part of this genome's gene assignments is listed here.
Class: Metabolism > Amino acid metabolism

Arginine succinyltransferase pathway, arginine => glutamate (module M00879, complete in this genome):
1. L-Arginine => N2-Succinyl-L-arginine. Succinyl-CoA + L-Arginine <=> CoA + N2-Succinyl-L-arginine (R00832, EC 2.3.1.109). Catalysed by arginine N-succinyltransferase: AV641_17220, AV641_17225.
2. N2-Succinyl-L-arginine => N2-Succinyl-L-ornithine. N2-Succinyl-L-arginine + 2 H2O <=> N2-Succinyl-L-ornithine + CO2 + 2 Ammonia (R04189, EC 3.5.3.23). Catalysed by succinylarginine dihydrolase: AV641_17210.
3. N2-Succinyl-L-ornithine => N-Succinyl-L-glutamate 5-semialdehyde. N2-Succinyl-L-ornithine + 2-Oxoglutarate <=> N-Succinyl-L-glutamate 5-semialdehyde + L-Glutamate (R04217, EC 2.6.1.81). Catalysed by succinylornithine aminotransferase: argD (AV641_17230).
4. N-Succinyl-L-glutamate 5-semialdehyde => N-Succinyl-L-glutamate. N-Succinyl-L-glutamate 5-semialdehyde + NAD+ + H2O <=> N-Succinyl-L-glutamate + NADH + H+ (R05049, EC 1.2.1.71). Catalysed by succinylglutamic semialdehyde dehydrogenase: astD (AV641_17215).
5. N-Succinyl-L-glutamate => L-Glutamate. N-Succinyl-L-glutamate + H2O <=> L-Glutamate + Succinate (R00411, EC 3.5.1.96). Catalysed by succinylglutamate desuccinylase: AV641_17200.

Proline biosynthesis, glutamate => proline (module M00015, complete in this genome):
1. L-Glutamate => L-Glutamyl 5-phosphate. ATP + L-Glutamate <=> ADP + L-Glutamyl 5-phosphate (R00239, EC 2.7.2.11). Catalysed by glutamate 5-kinase: AV641_03605.
2. L-Glutamyl 5-phosphate => L-Glutamate 5-semialdehyde. L-Glutamate 5-semialdehyde + Orthophosphate + NADP+ <=> L-Glutamyl 5-phosphate + NADPH + H+ (R03313, EC 1.2.1.41). Catalysed by glutamate-5-semialdehyde dehydrogenase: AV641_02935.
3. L-Glutamate 5-semialdehyde <=> (S)-1-Pyrroline-5-carboxylate. L-Glutamate 5-semialdehyde <=> (S)-1-Pyrroline-5-carboxylate + H2O (R03314). Non-enzymatic.
4. (S)-1-Pyrroline-5-carboxylate <=> L-Proline. L-Proline + NADP+ <=> (S)-1-Pyrroline-5-carboxylate + NADPH + H+ (R01251, EC 1.5.1.2). Catalysed by pyrroline-5-carboxylate reductase: AV641_01430, AV641_13325.

Proline degradation, proline => glutamate (module M00970, complete in this genome):
1. L-Proline => (S)-1-Pyrroline-5-carboxylate. L-Proline + Quinone <=> (S)-1-Pyrroline-5-carboxylate + Hydroquinone (R01253, EC 1.5.5.2). Catalysed by RHH-type transcriptional regulator, proline utilization regulon repressor / proline dehydrogenase / delta 1-pyrroline-5-carboxylate dehydrogenase: putA (AV641_21065).
2. (S)-1-Pyrroline-5-carboxylate <=> L-Glutamate 5-semialdehyde. L-Glutamate 5-semialdehyde <=> (S)-1-Pyrroline-5-carboxylate + H2O (R03314). Non-enzymatic.
3. L-Glutamate 5-semialdehyde => L-Glutamate. L-Glutamate 5-semialdehyde + NADP+ + H2O <=> L-Glutamate + NADPH + H+ (R13148, EC 1.2.1.88). Catalysed by RHH-type transcriptional regulator, proline utilization regulon repressor / proline dehydrogenase / delta 1-pyrroline-5-carboxylate dehydrogenase: putA.

Polyamine biosynthesis, arginine => agmatine => putrescine => spermidine (module M00133, partly present):
1. L-Arginine => Agmatine. L-Arginine <=> Agmatine + CO2 (R00566, EC 4.1.1.19). Catalysed by arginine decarboxylase: AV641_20290.
2. Agmatine => Putrescine. Agmatine + H2O <=> Putrescine + Urea (R01157, EC 3.5.3.11). Catalysed by agmatinase: AV641_17720.
3. New starting compound: S-Adenosyl-L-methionine => S-Adenosylmethioninamine. Reaction R00178.
4. S-Adenosylmethioninamine + Putrescine => Spermidine. Reaction R01920.

Further reactions:
N4-Acetylaminobutanal => 4-Acetamidobutanoate. N4-Acetylaminobutanal + NAD+ + H2O <=> 4-Acetamidobutanoate + NADH + H+ (R05050, EC 1.2.1.3). Catalysed by aldehyde dehydrogenase (NAD+): AV641_11060.
gamma-L-Glutamylputrescine => gamma-Glutamyl-gamma-aminobutyraldehyde. gamma-L-Glutamylputrescine + H2O + Oxygen <=> gamma-Glutamyl-gamma-aminobutyraldehyde + Ammonia + Hydrogen peroxide (R07415, EC 1.4.3.-). Catalysed by gamma-glutamylputrescine oxidase: AV641_00425, AV641_08795.
(S)-1-Pyrroline-5-carboxylate <=> L-Proline. L-Proline + NAD+ <=> (S)-1-Pyrroline-5-carboxylate + NADH + H+ (R01248, EC 1.5.1.2). Catalysed by pyrroline-5-carboxylate reductase: AV641_01430, AV641_13325.
L-Ornithine => Putrescine. L-Ornithine <=> Putrescine + CO2 (R00670, EC 4.1.1.17). Catalysed by ornithine decarboxylase: AV641_03850.
4-Guanidinobutanamide => 4-Guanidinobutanoate. 4-Guanidinobutanamide + H2O <=> 4-Guanidinobutanoate + Ammonia (R03180, EC 3.5.1.4). Catalysed by amidase: AV641_04325, AV641_10555, AV641_14135.
4-Guanidinobutanoate <=> 4-Aminobutanoate. 4-Guanidinobutanoate + H2O <=> 4-Aminobutanoate + Urea (R01990, EC 3.5.3.7). Catalysed by guanidinobutyrase: AV641_15625.
4-Guanidinobutanal => 4-Guanidinobutanoate. 4-Guanidinobutanal + NAD+ + H2O <=> 4-Guanidinobutanoate + NADH + H+ (R03177, EC 1.2.1.54). Catalysed by 4-guanidinobutyraldehyde dehydrogenase / NAD-dependent aldehyde dehydrogenase: AV641_00450.
Agmatine => N-Carbamoylputrescine. Agmatine + H2O <=> N-Carbamoylputrescine + Ammonia (R01416, EC 3.5.3.12). Catalysed by agmatine deiminase: AV641_21880.
4-Aminobutyraldehyde => 4-Aminobutanoate. 4-Aminobutyraldehyde + NADP+ + H2O <=> 4-Aminobutanoate + NADPH + H+ (R01986, EC 1.2.1.3). Catalysed by aldehyde dehydrogenase (NAD+): AV641_11060.
4-Aminobutyraldehyde => 4-Aminobutanoate. 4-Aminobutyraldehyde + NAD+ + H2O <=> 4-Aminobutanoate + NADH + H+ (R02549, EC 1.2.1.3, 1.2.1.-). Catalysed by aldehyde dehydrogenase (NAD+): AV641_11060; 4-guanidinobutyraldehyde dehydrogenase / NAD-dependent aldehyde dehydrogenase: AV641_00450.
Putrescine => 4-Aminobutyraldehyde. Putrescine + Pyruvate <=> 4-Aminobutyraldehyde + L-Alanine (R08714, EC 2.6.1.113). Catalysed by putrescine---pyruvate transaminase: AV641_01015.
Carboxyspermidine => Spermidine. Carboxyspermidine <=> Spermidine + CO2 (R09081, EC 4.1.1.96). Catalysed by carboxynorspermidine decarboxylase: AV641_10425.
Creatine => Urea + Sarcosine. Creatine + H2O <=> Sarcosine + Urea (R01566, EC 3.5.3.3). Catalysed by creatinase: AV641_10105.
Creatinine => N-Methylhydantoin. Creatinine + H2O <=> N-Methylhydantoin + Ammonia (R02922, EC 3.5.4.21). Catalysed by cytosine/creatinine deaminase: AV641_16880.
L-Glutamate 5-semialdehyde => L-Glutamate. L-Glutamate 5-semialdehyde + NAD+ + H2O <=> L-Glutamate + NADH + H+ (R00245, EC 1.2.1.88). Catalysed by RHH-type transcriptional regulator, proline utilization regulon repressor / proline dehydrogenase / delta 1-pyrroline-5-carboxylate dehydrogenase: putA.
(S)-1-Pyrroline-5-carboxylate => L-Glutamate. (S)-1-Pyrroline-5-carboxylate + NAD+ + 2 H2O <=> L-Glutamate + NADH + H+ (R00707, EC 1.2.1.88). Catalysed by RHH-type transcriptional regulator, proline utilization regulon repressor / proline dehydrogenase / delta 1-pyrroline-5-carboxylate dehydrogenase: putA.
L-1-Pyrroline-3-hydroxy-5-carboxylate => Hydroxyproline. Hydroxyproline + NAD+ <=> L-1-Pyrroline-3-hydroxy-5-carboxylate + NADH + H+ (R03291, EC 1.5.1.2). Catalysed by pyrroline-5-carboxylate reductase: AV641_01430, AV641_13325.
L-1-Pyrroline-3-hydroxy-5-carboxylate => Hydroxyproline. Hydroxyproline + NADP+ <=> L-1-Pyrroline-3-hydroxy-5-carboxylate + NADPH + H+ (R03293, EC 1.5.1.2). Catalysed by pyrroline-5-carboxylate reductase: AV641_01430, AV641_13325.
L-4-Hydroxyglutamate semialdehyde => L-erythro-4-Hydroxyglutamate. L-erythro-4-Hydroxyglutamate + NADH + H+ <=> L-4-Hydroxyglutamate semialdehyde + NAD+ + H2O (R05051, EC 1.2.1.88). Catalysed by RHH-type transcriptional regulator, proline utilization regulon repressor / proline dehydrogenase / delta 1-pyrroline-5-carboxylate dehydrogenase: putA.
L-erythro-4-Hydroxyglutamate => (4R)-4-Hydroxy-2-oxoglutarate. L-erythro-4-Hydroxyglutamate + 2-Oxoglutarate <=> (4R)-4-Hydroxy-2-oxoglutarate + L-Glutamate (R05052, EC 2.6.1.1). Catalysed by aspartate aminotransferase: AV641_11215; aspartate aminotransferase: AV641_15490.
L-1-Pyrroline-3-hydroxy-5-carboxylate => L-erythro-4-Hydroxyglutamate. L-1-Pyrroline-3-hydroxy-5-carboxylate + NAD+ + 2 H2O <=> L-erythro-4-Hydroxyglutamate + NADH + H+ (R04444, EC 1.2.1.88). Catalysed by RHH-type transcriptional regulator, proline utilization regulon repressor / proline dehydrogenase / delta 1-pyrroline-5-carboxylate dehydrogenase: putA.
L-1-Pyrroline-3-hydroxy-5-carboxylate => L-erythro-4-Hydroxyglutamate. L-1-Pyrroline-3-hydroxy-5-carboxylate + NADP+ + 2 H2O <=> L-erythro-4-Hydroxyglutamate + NADPH + H+ (R04445, EC 1.2.1.88). Catalysed by RHH-type transcriptional regulator, proline utilization regulon repressor / proline dehydrogenase / delta 1-pyrroline-5-carboxylate dehydrogenase: putA.
Peptide => L-Proline. Peptide + H2O <=> L-Proline + Peptide (R00135, EC 3.4.11.5). Catalysed by proline iminopeptidase: AV641_21410.
trans-3-Hydroxy-L-proline => 1-Pyrroline-2-carboxylate. trans-3-Hydroxy-L-proline <=> 1-Pyrroline-2-carboxylate + H2O (R04374, EC 4.2.1.77). Catalysed by trans-L-3-hydroxyproline dehydratase: AV641_10900.
Carboxynorspermidine => Norspermidine. Carboxynorspermidine <=> Norspermidine + CO2 (R09082, EC 4.1.1.96). Catalysed by carboxynorspermidine decarboxylase: AV641_10425.
cis-3-Hydroxy-L-proline => 1-Pyrroline-2-carboxylate. cis-3-Hydroxy-L-proline <=> 1-Pyrroline-2-carboxylate + H2O (R11625, EC 4.2.1.171). Catalysed by cis-L-3-hydroxyproline dehydratase: AV641_10920.

Modules complete in this genome:
Proline biosynthesis, glutamate => proline (M00015)
Arginine succinyltransferase pathway, arginine => glutamate (M00879)
Proline degradation, proline => glutamate (M00970)
